One subsystem of mmsyn_V5_bmb_sw_exnh3_20 (SystemsBioinformatics/ecmtool), a genome-scale metabolic model of synthetic bacterium JCVI-Syn3A: 21 reactions and 6 genes.
The model file names no subsystems; reactions are grouped by the subsystem or pathway that their identifiers have in BiGG, VMH, KEGG or MetaCyc, so a group may be only a fragment of its pathway.

1. L lactate reversible transport via proton symport
   H+ [cytosol] + L-Lactate [cytosol] -> H+ [extracellular space] + L-Lactate [extracellular space]

2. PYRt2r
   H+ [cytosol] + Pyruvate [cytosol] -> H+ [extracellular space] + Pyruvate [extracellular space]

3. Glycerol transport via channel
   Glycerol [extracellular space] -> Glycerol [cytosol]

4. Acetaldehyde reversible transport
   Acetaldehyde [cytosol] -> Acetaldehyde [extracellular space]

5. Formate transport via diffusion
   Formate [cytosol] -> Formate [extracellular space]

6. NACabc
   ATP [cytosol] + H2O [cytosol] + Nicotinate [extracellular space] -> ADP [cytosol] + H+ [cytosol] + Nicotinate [cytosol] + Phosphate [cytosol]
   Genes: MMSYN1_0641 and MMSYN1_0642 and MMSYN1_0643 and MMSYN1_0314

7. GUAt2
   Guanine [extracellular space] + H+ [extracellular space] -> Guanine [cytosol] + H+ [cytosol]

8. Sodium transport (uniport)
   Sodium [extracellular space] -> Sodium [cytosol]

9. NAt3
   H+ [extracellular space] + Sodium [cytosol] -> H+ [cytosol] + Sodium [extracellular space]

10. Proton diffusion
   H+ [extracellular space] -> H+ [cytosol]

11. L arganine reversible transport via proton symport
   L-Arginine [extracellular space] + H+ [extracellular space] -> L-Arginine [cytosol] + H+ [cytosol]
   Genes: MMSYN1_0876 or MMSYN1_0878

12. L cysteine reversible transport via proton symport
   L-Cysteine [extracellular space] + H+ [extracellular space] -> L-Cysteine [cytosol] + H+ [cytosol]
   Genes: MMSYN1_0876 or MMSYN1_0878

13. Glycine reversible transport via proton symport
   Glycine [extracellular space] + H+ [extracellular space] -> Glycine [cytosol] + H+ [cytosol]
   Genes: MMSYN1_0876 or MMSYN1_0878

14. L alanine reversible transport via proton symport
   L-Alanine [extracellular space] + H+ [extracellular space] -> L-Alanine [cytosol] + H+ [cytosol]
   Genes: MMSYN1_0876 or MMSYN1_0878

15. L glutamine reversible transport via proton symport
   L-Glutamine [extracellular space] + H+ [extracellular space] -> L-Glutamine [cytosol] + H+ [cytosol]
   Genes: MMSYN1_0876 or MMSYN1_0878

16. L lysine reversible transport via proton symport
   H+ [extracellular space] + L-Lysine [extracellular space] -> H+ [cytosol] + L-Lysine [cytosol]
   Genes: MMSYN1_0876 or MMSYN1_0878

17. L proline reversible transport via proton symport
   H+ [extracellular space] + L-Proline [extracellular space] -> H+ [cytosol] + L-Proline [cytosol]
   Genes: MMSYN1_0876 or MMSYN1_0878

18. L methionine reversible transport via proton symport
   H+ [extracellular space] + L-Methionine [extracellular space] -> H+ [cytosol] + L-Methionine [cytosol]
   Genes: MMSYN1_0876 or MMSYN1_0878

19. O2 transport  diffusion
   O2 [extracellular space] -> O2 [cytosol]

20. CO2 transporter via diffusion
   CO2 [cytosol] -> CO2 [extracellular space]

21. H2O transport via diffusion
   H2O [cytosol] -> H2O [extracellular space]

Subsystem: Transport, extracellular